Organism: Gonapodya prolifera JEL478. Proteins placed by automatic annotation (unreviewed entries).

Sub-pathway: L-tryptophan from chorismate
Step 4 of 5: indole-3-glycerol-phosphate synthase (EC 4.1.1.48); phosphoribosylanthranilate isomerase (EC 5.3.1.24); anthranilate synthase (EC 4.1.3.27). Genes: M427DRAFT_254664 (A0A139ALC5)
  1-(2-carboxyphenylamino)-1-deoxy-D-ribulose 5-phosphate + H(+) = (1S,2R)-1-C-(indol-3-yl)glycerol 3-phosphate + CO2 + H2O [RHEA:23476]
  N-(5-phospho-beta-D-ribosyl)anthranilate = 1-(2-carboxyphenylamino)-1-deoxy-D-ribulose 5-phosphate [RHEA:21540]
  chorismate + L-glutamine = anthranilate + pyruvate + L-glutamate + H(+) [RHEA:21732]
Step 5 of 5: tryptophan synthase (EC 4.2.1.20). Genes: M427DRAFT_53725 (A0A139ANJ9), M427DRAFT_53771 (A0A139ANQ1)
  (1S,2R)-1-C-(indol-3-yl)glycerol 3-phosphate + L-serine = D-glyceraldehyde 3-phosphate + L-tryptophan + H2O [RHEA:10532]

Not placed at a step:
Other members. Genes: M427DRAFT_254683 (A0A139ALF7)

Pathway: L-tryptophan biosynthesis (amino-acid biosynthesis) in Gonapodya prolifera JEL478.
